CDON
Organism: Pan troglodytes

Ligands in cell-cell communication lists:
- CRIPTO: listed by ConnectomeDB2025; inferred from the human pair; PMID 32876567
- DHH: listed by ConnectomeDB2025; inferred from the human pair; PMID 20519495
- IHH: listed by ConnectomeDB2025; inferred from the human pair; PMID 20519495
- SHH: listed by ConnectomeDB2025; inferred from the human pair; PMID 16647304, 17086203, 20519495